Glutathione metabolism in Mobilicoccus pelagius NBRC 104925

Class: Sulfur metabolism. Proteins placed by automatic annotation (unreviewed entries).

Member: gamma-glutamyltransferase (EC 2.3.2.2); glutathione gamma-glutamate hydrolase (EC 3.4.19.13). Genes: ggt (MOPEL_080_00060, H5USL9)
  an N-terminal (5-L-glutamyl)-[peptide] + an alpha-amino acid = 5-L-glutamyl amino acid + an N-terminal L-alpha-aminoacyl-[peptide] [RHEA:23904]
  glutathione + H2O = L-cysteinylglycine + L-glutamate [RHEA:28807]
  an S-substituted glutathione + H2O = an S-substituted L-cysteinylglycine + L-glutamate [RHEA:59468]
